A KEGG organism pathway
Organism: Hafnia paralvei (Prokaryotes > Bacteria > Enterobacteria > Hafnia)
Genes are placed on KEGG's reference pathway by orthology. The organism may not use every step.
Only part of this genome's gene assignments is listed here.

## Genes
- AL518_04450: NAD-dependent DNA ligase LigB [K01972; EC 6.5.1.2]
- ligA (AL518_18350): NAD-dependent DNA ligase LigA [K01972; EC 6.5.1.2]
- AL518_04960: DNA polymerase I [K02335; EC 2.7.7.7]
- AL518_03765: DNA helicase II [K03657; EC 5.6.2.4]
- uvrC (AL518_16905): excinuclease ABC subunit C [K03703]
- AL518_15795: transcription-repair coupling factor [K03723; EC 5.6.2.4]

The pathway described above: Nucleotide excision repair - Hafnia paralvei
KEGG pathway hpar03420
Class: Genetic Information Processing > Replication and repair

Nucleotide excision repair (NER) is a mechanism to recognize and repair bulky DNA damage caused by compounds, environmental carcinogens, and exposure to UV-light. In humans hereditary defects in the NER pathway are linked to at least three diseases: xeroderma pigmentosum (XP), Cockayne syndrome (CS), and trichothiodystrophy (TTD). The repair of damaged DNA involves at least 30 polypeptides within two different sub-pathways of NER known as transcription-coupled repair (TCR-NER) and global genome repair (GGR-NER). TCR refers to the expedited repair of lesions located in the actively transcribed strand of genes by RNA polymerase II (RNAP II). In GGR-NER the first step of damage recognition involves XPC-hHR23B complex together with XPE complex (in prokaryotes, uvrAB complex). The following steps of GGR-NER and TCR-NER are similar.
